CTP biosynthesis via salvage pathway in Vespula pensylvanica

Class: Pyrimidine metabolism. Proteins placed by automatic annotation (unreviewed entries).

Sub-pathway: CTP from cytidine
Step 1 of 3: uridine/cytidine kinase (EC 2.7.1.48). Genes: H0235_017518 (A0A834JMR6)
  uridine + ATP = UMP + ADP + H(+) [RHEA:16825]
  cytidine + ATP = CMP + ADP + H(+) [RHEA:24674]
Step 1 of 3: uridine/cytidine kinase (EC 2.7.1.48). Genes: H0235_013146 (A0A834NKB1)
  cytidine + ATP = CMP + ADP + H(+) [RHEA:24674]
  uridine + ATP = UMP + ADP + H(+) [RHEA:16825]
